# Starch and sucrose metabolism - Corynebacterium singulare
KEGG pathway csx00500
Organism: Corynebacterium singulare (Prokaryotes > Bacteria > Actinomycetota > Corynebacterium)
The steps and any description are KEGG's general ones. This genome's genes are matched to them by orthology.
Class: Metabolism > Carbohydrate metabolism

Trehalose biosynthesis, D-glucose-1P => trehalose (module M00565, partly present)
Step 1: D-Glucose 1-phosphate => ADP-glucose. ATP + D-Glucose 1-phosphate <=> Diphosphate + ADP-glucose (R00948, EC 2.7.7.27). Catalysed by glucose-1-phosphate adenylyltransferase: glgC (CSING_05495).
Step 2: ADP-glucose => Amylose. Reaction R02421. No gene is listed for this step.
Step 3: Amylose <=> Starch (R02110, EC 2.4.1.18). Catalysed by 1,4-alpha-glucan branching enzyme: glgB (CSING_05935).
Step 4: Starch => Maltodextrin. Starch + n H2O <=> (n+1) Maltodextrin (R11261, EC 3.2.1.68). Catalysed by isoamylase: glgX (CSING_08845).
Step 5: Maltodextrin <=> 1-alpha-D-[(1->4)-alpha-D-Glucosyl](n-1)-alpha-D-glucopyranoside. Reaction R01824. No gene is listed for this step.
Step 6: 1-alpha-D-[(1->4)-alpha-D-Glucosyl](n-1)-alpha-D-glucopyranoside => alpha,alpha-Trehalose. Reaction R11256. No gene is listed for this step.

Glycogen degradation, glycogen => glucose-6P (module M00855, partly present)
Step 1: Starch => D-Glucose 1-phosphate. Starch + Orthophosphate <=> Amylose + D-Glucose 1-phosphate (R02111, EC 2.4.1.1). Catalysed by glycogen phosphorylase: PYGB (CSING_08740); 4-alpha-glucanotransferase: malQ (CSING_10065).
Step 2: D-Glucose 1-phosphate <=> D-Glucose 6-phosphate (R08639, EC 5.4.2.2). Catalysed by phosphoglucomutase: pgm (CSING_10975).

Further reactions
* D-Glucose 1-phosphate => UDP-glucose. UTP + D-Glucose 1-phosphate <=> Diphosphate + UDP-glucose (R00289, EC 2.7.7.9). Catalysed by UTP--glucose-1-phosphate uridylyltransferase: galU2 (CSING_09805), galU (CSING_04665).
* D-Glucose => D-Glucose 6-phosphate. ATP + D-Glucose <=> ADP + D-Glucose 6-phosphate (R00299, EC 2.7.1.2). Catalysed by glucokinase: glk (CSING_09185).
* D-Glucose 6-phosphate <=> D-Fructose 6-phosphate (R00771, EC 5.3.1.9). Catalysed by glucose-6-phosphate isomerase: pgi (CSING_04485).
* UDP-glucose + D-Glucose 6-phosphate => alpha,alpha'-Trehalose 6-phosphate. UDP-glucose + alpha-D-Glucose 6-phosphate <=> UDP + alpha,alpha'-Trehalose 6-phosphate (R02737, EC 2.4.1.15). Catalysed by trehalose 6-phosphate synthase: otsA (CSING_11380).
* alpha,alpha'-Trehalose 6-phosphate => alpha,alpha-Trehalose. alpha,alpha'-Trehalose 6-phosphate + H2O <=> alpha,alpha-Trehalose + Orthophosphate (R02778, EC 3.1.3.12). Catalysed by trehalose 6-phosphate phosphatase: otsB (CSING_11390).
* D-Glucose 1-phosphate + ADP-glucose => alpha-Maltose 1-phosphate. ADP-glucose + D-Glucose 1-phosphate <=> ADP + alpha-Maltose 1-phosphate (R11530, EC 2.4.1.342). Catalysed by alpha-maltose-1-phosphate synthase: glgA (CSING_05490).
* alpha-Maltose 1-phosphate => Amylose. alpha-Maltose 1-phosphate + Amylose(n) <=> Orthophosphate + Amylose(n+2) (R09994, EC 2.4.99.16). Catalysed by starch synthase (maltosyl-transferring): glgE (CSING_05940).
* Starch <=> Dextrin + Maltose (R02112, EC 3.2.1.1). Catalysed by maltose alpha-D-glucosyltransferase / alpha-amylase: treS (CSING_03100).
* Maltose <=> alpha,alpha-Trehalose (R01557, EC 5.4.99.16). Catalysed by maltose alpha-D-glucosyltransferase / alpha-amylase: treS.
* Maltose => D-Glucose + Amylose. Amylose + n D-Glucose <=> n Maltose (R05196, EC 2.4.1.25). Catalysed by 4-alpha-glucanotransferase: malQ.
* Maltodextrin => Maltose. Maltodextrin + H2O <=> Maltose (R11262, EC 3.2.1.1). Catalysed by maltose alpha-D-glucosyltransferase / alpha-amylase: treS.
* Sucrose => D-Glucose + D-Fructose. Sucrose + H2O <=> D-Fructose + D-Glucose (R00801, EC 3.2.1.26). Catalysed by beta-fructofuranosidase: scrB (CSING_02320), CSING_05485.
* D-Fructose => D-Fructose 6-phosphate. ATP + D-Fructose <=> ADP + D-Fructose 6-phosphate (R00760, EC 2.7.1.4). Catalysed by fructokinase: cscK (CSING_02315).
* Sucrose => Sucrose 6-phosphate. Sucrose + Protein N(pi)-phospho-L-histidine <=> Sucrose 6-phosphate + Protein histidine (R00811, EC 2.7.1.211). Catalysed by sucrose PTS system EIIBCA or EIIBC component: scrA (CSING_02325).
* Sucrose 6-phosphate => D-Fructose + D-Glucose 6-phosphate. Sucrose 6-phosphate + H2O <=> D-Fructose + D-Glucose 6-phosphate (R03921, EC 3.2.1.26). Catalysed by beta-fructofuranosidase: scrB, CSING_05485.

Compounds on the reference map, across all species
UDP-glucose; D-Glucose; D-Fructose 6-phosphate; Sucrose; D-Glucose 6-phosphate; D-Fructose; D-Glucose 1-phosphate; Cellobiose; Maltose; Isomaltose; Starch; Dextran; GDP-glucose; ADP-glucose; CDP-glucose; beta-D-Glucose 1-phosphate; alpha,alpha'-Trehalose 6-phosphate; Amylose; Dextrin; Cellulose; beta-D-Glucoside; 1,3-beta-D-Glucan; Cyclomaltodextrin; alpha,alpha-Trehalose; alpha-D-Glucose 1,6-bisphosphate; Levanbiose; Cellodextrin; Maltodextrin; Sucrose 6'-phosphate; Maltose 6'-phosphate; (2,1-beta-D-Fructosyl)n; 6-Phospho-beta-D-glucosyl-(1,4)-D-glucose; 3-Ketosucrose; Levan; 1-alpha-D-[(1->4)-alpha-D-Glucosyl](n-1)-alpha-D-glucopyranoside; Sucrose 6-phosphate; alpha-Maltose 1-phosphate

Related pathways
* Glycolysis / Gluconeogenesis; Mycolic acid biosynthesis; Amino sugar and nucleotide sugar metabolism
